One subsystem of EMBL GEMs Formosa agariphila KMM 3901 type strain KMM 3901, a genome-scale metabolic model of Formosa agariphila KMM 3901 type strain KMM 3901: 3 reactions and 1 gene.
The model file names no subsystems; reactions are grouped by the subsystem or pathway that their identifiers have in BiGG, VMH, KEGG or MetaCyc, so a group may be only a fragment of its pathway.

- UTP + R Mevalonate → H+ + UDP + R 5 Phosphomevalonate in the cytosol. Mevalonate kinase  utp (EC 2.7.1.36), no gene assigned.
- ATP + R 5 Phosphomevalonate → ADP + R 5 Diphosphomevalonate in the cytosol. Phosphomevalonate kinase (EC 2.7.4.2), no gene assigned.
- ATP + R 5 Diphosphomevalonate → ADP + CO2 + Isopentenyl diphosphate + Phosphate in the cytosol. Diphosphomevalonate decarboxylase (EC 4.1.1.33), encoded by WP_038532012.1.

Subsystem: Sterol Biosynthesis